Pathway: Cell cycle - Apteryx mantelli mantelli (North Island brown kiwi)
KEGG pathway aam04110
Organism: Apteryx mantelli mantelli (North Island brown kiwi) (Eukaryotes > Animals > Birds > Palaeognathae)
The steps and any description are KEGG's general ones. This genome's genes are matched to them by orthology.
Class: Cellular Processes > Cell growth and death

Mitotic cell cycle progression is accomplished through a reproducible sequence of events, DNA replication (S phase) and mitosis (M phase) separated temporally by gaps known as G1 and G2 phases. Cyclin-dependent kinases (CDKs) are key regulatory enzymes, each consisting of a catalytic CDK subunit and an activating cyclin subunit. CDKs regulate the cell's progression through the phases of the cell cycle by modulating the activity of key substrates. Downstream targets of CDKs include transcription factor E2F and its regulator Rb. Precise activation and inactivation of CDKs at specific points in the cell cycle are required for orderly cell division. Cyclin-CDK inhibitors (CKIs), such as p16Ink4a, p15Ink4b, p27Kip1, and p21Cip1, are involved in the negative regulation of CDK activities, thus providing a pathway through which the cell cycle is negatively regulated. Eukaryotic cells respond to DNA damage by activating signaling pathways that promote cell cycle arrest and DNA repair. In response to DNA damage, the checkpoint kinase ATM phosphorylates and activates Chk2, which in turn directly phosphorylates and activates p53 tumor suppressor protein. p53 and its transcriptional targets play an important role in both G1 and G2 checkpoints. ATR-Chk1-mediated protein degradation of Cdc25A protein phosphatase is also a mechanism conferring intra-S-phase checkpoint activation.

## Interactions and regulation (reference wiring, genes placed by orthology)
  Key: -> activation, -| inhibition, => induced expression, =| repressed expression, --- binding, -+- dissociation, ..> indirect effect, -/- lost interaction, ... state change.
  GSK3B -| CCND1/CCND2/CCND3 (phosphorylation)
  the complex of RBL1 + E2F4/E2F5 + TFDP1/TFDP2 =| MYC
  MYC -| ZBTB17
  the complex of SMAD4 + SMAD2/SMAD3 =| MYC
  the complex of SMAD4 + SMAD2/SMAD3 => CDKN1A/106488969 [CDKN1A]
  CDKN1A/106488969 [CDKN1A] -| the complex of CDK6/106492770 [CDK4] + CCND1/CCND2/CCND3; the complex of CDK2 + CCNE1/CCNE2; the complex of CDK2 + CCNA2/CCNA1
  the complex of CDK6/106492770 [CDK4] + CCND1/CCND2/CCND3 -| RBL1/RBL2; RB1 (phosphorylation)
  RBL1/RBL2 -+- the complex of TFDP1/TFDP2 + E2F4/E2F5
  RB1 -+- the complex of TFDP1/TFDP2 + E2F1/E2F2/E2F3
  the complex of TFDP1/TFDP2 + E2F1/E2F2/E2F3 => CCNE1/CCNE2
  the complex of CDK2 + CCNE1/CCNE2 -| CDKN1B; RB1 (phosphorylation)
  CDKN1B --- the complex of CDK6/106492770 [CDK4] + CCND1/CCND2/CCND3
  CDKN1B -| the complex of CDK2 + CCNA2/CCNA1
  the complex of CDK2 + CCNA2/CCNA1 -| CDC6; RB1; E2F1/E2F2/E2F3; FZR1 (phosphorylation)
  TGFB2/TGFB3 -> SMAD2/SMAD3 (indirect effect)
  the complex of SKP1/CUL1/RBX1 + SKP2 -| CDKN1B; CDKN1A/106488969 [CDKN1A] (ubiquitination)
  MDM2 -| RB1
  ATM/ATR -> CHEK2 (phosphorylation)
  CHEK2 -| 106499367 [CDC25A]; CDC25C/106487512 [CDC25B] (phosphorylation)
  106499367 [CDC25A] -> CDK6/106492770 [CDK4]; CDK2; CDK1 (dephosphorylation)
  CDC25C/106487512 [CDC25B] -> CDK1 (dephosphorylation)
  TTK -> MAD1L1 (phosphorylation)
  MAD1L1 -> MAD2L1/MAD2L2
  CDKN2C -| the complex of CDK6/106492770 [CDK4] + CCND1/CCND2/CCND3
  GADD45G/106483968 [GADD45]/106500154 [GADD45] -| CCNB3/106484407 [CCNB1]
  SFN -| CCNB3/106484407 [CCNB1]
  BUB1 --- BUB3
  YWHAZ group (YWHAZ, YWHAQ, YWHAB, YWHAE, YWHAH, YWHAG) --- CDC25C/106487512 [CDC25B]
  the complex of BUB1B + MAD2L1/MAD2L2 + BUB3 -| ANAPC1 group (ANAPC1, ANAPC2, CDC27, ANAPC4, CDC16, ANAPC7, CDC23, ANAPC10, CDC26, ANAPC13, ANAPC16, 106497652 [APC5], 106483918 [APC15])
  the complex of CDC20 + ANAPC1 group -| PTTG1 (ubiquitination)
  the complex of CDC20 + ANAPC1 group -> the complex of FZR1 + ANAPC1 group (indirect effect)
  PTTG1 -| ESPL1
  ESPL1 -| the complex of SMC3 + STAG1/STAG2/106491237 [STAG1_2] + RAD21 + SMC1B
  the complex of FZR1 + ANAPC1 group -| PLK1 (ubiquitination)
  PLK1 -> CDC25C/106487512 [CDC25B] (phosphorylation)
  CDK7 -> CDK1; CDK2 (phosphorylation)
  the complex of CDK1 + CCNA2/CCNA1 phosphorylates RB1
  the complex of CDK1 + CCNB3/106484407 [CCNB1] -> PLK1 (phosphorylation)
  the complex of SKP1/CUL1/RBX1 + SKP2 -| the complex of CDK2 + CCNE1/CCNE2 (ubiquitination)
  ABL1 --- RB1
  HDAC2/HDAC1 --- RB1
  WEE2/WEE1 -| CDK1 (phosphorylation)
  CDKN1A/106488969 [CDKN1A] -| FBXO5 (indirect effect)
  the complex of FBXO5 + ANAPC1 group -| FZR1
  CDC14A group (CDC14A, 106483392 [CDC14], 106486837 [CDC14], 106493168 [CDC14]) -> the complex of FZR1 + ANAPC1 group (dephosphorylation)

## Genes
  CDK2 (106482119): cyclin dependent kinase 2 [K02206; EC 2.7.11.22]
  CREBBP (106482329): CREB binding protein [K04498; EC 2.3.1.48]
  MAD2L2 (106482441): MAD2 mitotic arrest deficient-like 2 (yeast) [K13728]
  MCM2 (106482774): minichromosome maintenance complex component 2 [K02540; EC 5.6.2.3]
  TGFB3 (106482877): transforming growth factor beta 3 [K13377]
  PPP2R5C (106482966): protein phosphatase 2 regulatory subunit B'gamma [K11584]
  PPP2R5E (106483014): protein phosphatase 2 regulatory subunit B'epsilon [K11584]
  RBL2 (106483200): RB transcriptional corepressor like 2 [K16332]
  ORC6 (106483218): origin recognition complex subunit 6 [K02608]
  CCNE1 (106483300): cyclin E1 [K06626]
  106483392: dual specificity protein phosphatase CDC14B-like [K06639; EC 3.1.3.16, 3.1.3.48]
  SGO1 (106483575): shugoshin 1 [K11580]
  DBF4 (106483609): DBF4 zinc finger [K06629]
  CDK6 (106483627): cyclin dependent kinase 6 [K02091; EC 2.7.11.22]
  CCNE2 (106483881): cyclin E2 [K06626]
  YWHAZ (106483898): tyrosine 3-monooxygenase/tryptophan 5-monooxygenase activation protein zeta [K16197]
  106483918: nucleolar transcription factor 1-like [K25228]
  CCND3 (106483949): cyclin D3 [K10152]
  106483968: growth arrest and DNA damage-inducible protein GADD45 beta-like [K04402]
  CDKN1A (106484396): cyclin dependent kinase inhibitor 1A [K06625]
  106484407: G2/mitotic-specific cyclin-B1-like [K05868]
  E2F4 (106484508): E2F transcription factor 4 [K04682]
  NDC80 (106484658): NDC80, kinetochore complex component [K11547]
  ESCO1 (106484760): establishment of sister chromatid cohesion N-acetyltransferase 1 [K11268; EC 2.3.1.-]
  MCM7 (106484790): minichromosome maintenance complex component 7 [K02210; EC 5.6.2.3]
  MAD2L1BP (106485432): MAD2L1 binding protein [K26093]
  106485433: MAD2L1-binding protein-like [K26093]
  SFN (106485590): stratifin [K06644]
  STAG1 (106485692): stromal antigen 1 [K06671]
  ATR (106485832): ATR serine/threonine kinase [K06640; EC 2.7.11.1]
  ORC5 (106485867): origin recognition complex subunit 5 [K02607]
  TFDP2 (106485889): transcription factor Dp-2 [K09392]
  FZR1 (106486014): fizzy/cell division cycle 20 related 1 [K03364]
  ABL1 (106486072): ABL proto-oncogene 1, non-receptor tyrosine kinase [K06619; EC 2.7.10.2]
  E2F2 (106486140): E2F transcription factor 2 [K09389]
  PLK1 (106486200): polo like kinase 1 [K06631; EC 2.7.11.21]
  YWHAH (106486310): tyrosine 3-monooxygenase/tryptophan 5-monooxygenase activation protein eta [K16198]
  CDC6 (106486420): cell division cycle 6 [K02213]
  ESCO2 (106486494): establishment of sister chromatid cohesion N-acetyltransferase 2 [K11268; EC 2.3.1.-]
  CDK7 (106486565): cyclin dependent kinase 7 [K02202; EC 2.7.11.22, 2.7.11.23]
  BUB1B (106486730): BUB1 mitotic checkpoint serine/threonine kinase B [K06637; EC 2.7.11.1]
  KNL1 (106486746): kinetochore scaffold 1 [K11542]
  106486837: dual specificity protein phosphatase CDC14B-like [K06639; EC 3.1.3.16, 3.1.3.48]
  CDC45 (106486844): cell division cycle 45 [K06628]
  CDK1 (106486975): cyclin dependent kinase 1 [K02087; EC 2.7.11.22, 2.7.11.23]
  SKP1 (106487187): S-phase kinase associated protein 1 [K03094]
  PPP2CA (106487221): protein phosphatase 2 catalytic subunit alpha [K04382; EC 3.1.3.16]
  CDC25C (106487224): cell division cycle 25C [K05867; EC 3.1.3.48]
  CDC23 (106487237): cell division cycle 23 [K03355]
  106487512: M-phase inducer phosphatase 2-like [K05866; EC 3.1.3.48]
  STAG2 (106487565): stromal antigen 2 [K06671]
  SMAD3 (106487670): SMAD family member 3 [K23605]
  YWHAE (106487710): tyrosine 3-monooxygenase/tryptophan 5-monooxygenase activation protein epsilon [K06630]
  ESPL1 (106488008): extra spindle pole bodies like 1, separase [K02365; EC 3.4.22.49]
  106488223: histone acetyltransferase p300-like [K04498; EC 2.3.1.48]
  WEE2 (106488273): WEE1 homolog 2 [K06632; EC 2.7.11.1]
  SMC1B (106488571): structural maintenance of chromosomes 1B [K06636]
  DDX11 (106488643): DEAD/H-box helicase 11 [K11273; EC 5.6.2.7]
  MDM2 (106488755): MDM2 proto-oncogene [K06643; EC 2.3.2.27]
  MCM5 (106488827): minichromosome maintenance complex component 5 [K02209; EC 5.6.2.3]
  CDKN1B (106488961): cyclin dependent kinase inhibitor 1B [K06624]
  RBX1 (106488968): ring-box 1 [K03868; EC 2.3.2.32]
  106488969: cyclin-dependent kinase inhibitor 1-like [K06625]
  RB1 (106489167): RB transcriptional corepressor 1 [K06618]
  ATRX (106489314): ATRX, chromatin remodeler [K10779]
  CCND2 (106489562): cyclin D2 [K10151]
  ORC3 (106489666): origin recognition complex subunit 3 [K02605]
  HDAC2 (106489693): histone deacetylase 2 [K06067; EC 3.5.1.98]
  TTK (106489724): TTK protein kinase [K08866; EC 2.7.12.1]
  PDS5A (106490140): PDS5 cohesin associated factor A [K11267]
  TGFB2 (106490440): transforming growth factor beta 2 [K13376]
  PPP2R5A (106490443): protein phosphatase 2 regulatory subunit B'alpha [K11584]
  TRIP13 (106491022): thyroid hormone receptor interactor 13 [K22399]
  ORC1 (106491085): origin recognition complex subunit 1 [K02603]
  106491237: cohesin subunit SA-2-like [K06671]
  ZBTB17 (106491387): zinc finger and BTB domain containing 17 [K10500]
  CDT1 (106491420): chromatin licensing and DNA replication factor 1 [K10727]
  CDKN2C (106491607): cyclin dependent kinase inhibitor 2C [K06622]
  MAD2L1 (106491842): MAD2 mitotic arrest deficient-like 1 (yeast) [K02537]
  CCNA2 (106492064): cyclin A2 [K06627]
  ANAPC10 (106492140): anaphase promoting complex subunit 10 [K03357]
  ORC2 (106492459): origin recognition complex subunit 2 [K02604]
  ANAPC16 (106492658): anaphase promoting complex subunit 16 [K25229]
  CHEK2 (106492744): checkpoint kinase 2 [K06641; EC 2.7.11.1]
  106492770: cyclin-dependent kinase 4-like [K02089; EC 2.7.11.22]
  CDC26 (106493015): cell division cycle 26 [K03359]
  ANAPC2 (106493037): anaphase promoting complex subunit 2 [K03349]
  106493168: dual specificity protein phosphatase CDC14B-like [K06639; EC 3.1.3.16, 3.1.3.48]
  ANAPC13 (106493189): anaphase promoting complex subunit 13 [K12456]
  HDAC1 (106493331): histone deacetylase 1 [K06067; EC 3.5.1.98]
  ATM (106493490): ATM serine/threonine kinase [K04728; EC 2.7.11.1]
  PTTG1 (106493602): pituitary tumor-transforming 1 [K06635]
  CDC16 (106493944): cell division cycle 16 [K03353]
  TFDP1 (106494055): transcription factor Dp-1 [K04683]
  PPP2R5D (106494164): protein phosphatase 2 regulatory subunit B'delta [K11584]
  BUB3 (106494203): BUB3, mitotic checkpoint protein [K02180]
  BUB1 (106494262): BUB1 mitotic checkpoint serine/threonine kinase [K02178; EC 2.7.11.1]
  106494356: DNA replication factor Cdt1-like [K10727]
  MCM4 (106494391): minichromosome maintenance complex component 4 [K02212; EC 5.6.2.3]
  PRKDC (106494392): protein kinase, DNA-activated, catalytic polypeptide [K06642; EC 2.7.11.1]
  YWHAQ (106494747): tyrosine 3-monooxygenase/tryptophan 5-monooxygenase activation protein theta [K16197]
  106494814: uncharacterized LOC106494814 [K04382; EC 3.1.3.16]
  SMAD4 (106494875): SMAD family member 4 [K04501]
  106495186: aurora kinase B-like [K11479; EC 2.7.11.1]
  CUL1 (106495275): cullin 1 [K03347]
  SMC3 (106495393): structural maintenance of chromosomes 3 [K06669]
  MAU2 (106495739): MAU2 sister chromatid cohesion factor [K11266]
  MTBP (106496213): MDM2 binding protein [K26116]
  MYC (106496220): v-myc avian myelocytomatosis viral oncogene homolog [K04377]
  E2F5 (106496261): E2F transcription factor 5 [K04682]
  RAD21 (106496308): RAD21 cohesin complex component [K06670]
  E2F1 (106496602): E2F transcription factor 1 [K17454]
  DBF4B (106496690): DBF4 zinc finger B [K06629]
  FBXO5 (106496904): F-box protein 5 [K10292]
  WEE1 (106497137): WEE1 G2 checkpoint kinase [K06632; EC 2.7.11.1]
  GSK3B (106497256): glycogen synthase kinase 3 beta [K03083; EC 2.7.11.26]
  TICRR (106497299): TOPBP1 interacting checkpoint and replication regulator [K26117]
  YWHAG (106497328): tyrosine 3-monooxygenase/tryptophan 5-monooxygenase activation protein gamma [K16198]
  CCNB3 (106497404): cyclin B3 [K21771]
  HDAC8 (106497411): histone deacetylase 8 [K11405; EC 3.5.1.98]
  CDC27 (106497413): cell division cycle 27 [K03350]
  SMAD2 (106497650): SMAD family member 2 [K04500]
  106497652: anaphase-promoting complex subunit 5 [K03352]
  ANAPC7 (106497691): anaphase promoting complex subunit 7 [K03354]
  CCND1 (106498229): cyclin D1 [K04503]
  MCM6 (106498425): minichromosome maintenance complex component 6 [K02542; EC 5.6.2.3]
  ORC4 (106498517): origin recognition complex subunit 4 [K02606]
  ANAPC4 (106498734): anaphase promoting complex subunit 4 [K03351]
  ANAPC1 (106499348): anaphase promoting complex subunit 1 [K03348]
  GADD45G (106499359): growth arrest and DNA damage inducible gamma [K04402]
  106499367: M-phase inducer phosphatase 1-like [K06645; EC 3.1.3.48]
  CDC20 (106499449): cell division cycle 20 [K03363]
  NIPBL (106499493): NIPBL, cohesin loading factor [K06672]
  SKP2 (106499538): S-phase kinase associated protein 2 [K03875]
  CDC14A (106499545): cell division cycle 14A [K06639; EC 3.1.3.16, 3.1.3.48]
  CDC7 (106499794): cell division cycle 7 [K02214; EC 2.7.11.1]
  WAPL (106499863): WAPL cohesin release factor [K25163]
  RBL1 (106499916): RB transcriptional corepressor like 1 [K04681]
  MAD1L1 (106499960): MAD1 mitotic arrest deficient like 1 [K06679]
  YWHAB (106500151): tyrosine 3-monooxygenase/tryptophan 5-monooxygenase activation protein beta [K16197]
  106500154: growth arrest and DNA damage-inducible protein GADD45 gamma-like [K04402]
  E2F3 (106500319): E2F transcription factor 3 [K06620]
  PDS5B (106500372): PDS5 cohesin associated factor B [K11267]
  CCNA1 (106500420): cyclin A1 [K06627]
  MCM3 (106500523): minichromosome maintenance complex component 3 [K02541; EC 5.6.2.3]

## Related pathways
  DNA replication; MAPK signaling pathway; Ubiquitin mediated proteolysis; Apoptosis
